Organism: Spirodela polyrhiza
Source: MapMan bin assignment (MapMan store resource 545)

Genes assigned to this bin (9):
spipo11g0005600, spipo11g0005800, spipo11g0020200, spipo11g0020300, spipo11g0050700, spipo11g0050800, spipo11g0050900, spipo25g0013800, spipo25g0014000

MapMan bin: Protein homeostasis > proteolysis > protease inhibitor activities > Kunitz protease inhibitor
Identifier: 19.4.6.2
Parent bin: Protein homeostasis > proteolysis > protease inhibitor activities
